Riboflavin biosynthesis in Nocardioides panzhihuensis

Class: Cofactor biosynthesis. Proteins placed by automatic annotation (unreviewed entries).

Sub-pathway: 2-hydroxy-3-oxobutyl phosphate from D-ribulose 5-phosphate
Step 1 of 1: 3,4-dihydroxy-2-butanone-4-phosphate synthase (EC 4.1.99.12). Genes: ribB (BJ988_002912, A0A7Z0DN13)
  D-ribulose 5-phosphate = (2S)-2-hydroxy-3-oxobutyl phosphate + formate + H(+) [RHEA:18457]
Step 1 of 1: 3,4-dihydroxy-2-butanone-4-phosphate synthase (EC 4.1.99.12); GTP cyclohydrolase II (EC 3.5.4.25). Genes: ribBA (BJ988_001802, A0A7Z0DKU0)
  D-ribulose 5-phosphate = (2S)-2-hydroxy-3-oxobutyl phosphate + formate + H(+) [RHEA:18457]
  GTP + 4 H2O = 2,5-diamino-6-hydroxy-4-(5-phosphoribosylamino)-pyrimidine + formate + 2 phosphate + 3 H(+) [RHEA:23704]

Sub-pathway: 5-amino-6-(D-ribitylamino)uracil from GTP
Step 2 of 4: diaminohydroxyphosphoribosylaminopyrimidine deaminase (EC 3.5.4.26); 5-amino-6-(5-phosphoribosylamino)uracil reductase (EC 1.1.1.193). Genes: BJ988_001800 (A0A7Z0IRX0)
  2,5-diamino-6-hydroxy-4-(5-phosphoribosylamino)-pyrimidine + H2O + H(+) = 5-amino-6-(5-phospho-D-ribosylamino)uracil + NH4(+) [RHEA:21868]
  5-amino-6-(5-phospho-D-ribitylamino)uracil + NADP(+) = 5-amino-6-(5-phospho-D-ribosylamino)uracil + NADPH + H(+) [RHEA:17845]

Sub-pathway: riboflavin from 2-hydroxy-3-oxobutyl phosphate and 5-amino-6-(D-ribitylamino)uracil
Step 1 of 2: 6,7-dimethyl-8-ribityllumazine synthase (EC 2.5.1.78). Genes: ribH (BJ988_001803, A0A7Z0DKA3)
  (2S)-2-hydroxy-3-oxobutyl phosphate + 5-amino-6-(D-ribitylamino)uracil = 6,7-dimethyl-8-(1-D-ribityl)lumazine + phosphate + 2 H2O + H(+) [RHEA:26152]
